# Bacteroides hominis Tbg-94

Carbohydrate-active enzymes of this genome, by CAZy family (locus or protein name [GenBank protein]).
Taxonomy ID: 2763023
Lineage: cellular organisms; Bacteria; Pseudomonadati; FCB group; Bacteroidota/Chlorobiota group; Bacteroidota; Bacteroidia; Bacteroidales; Bacteroidaceae; Bacteroides
Glycoside Hydrolases (GH) in 139 proteins; GlycosylTransferases (GT) in 95 proteins; Polysaccharide Lyases (PL) in 2 proteins; Carbohydrate Esterases (CE) in 6 proteins; Carbohydrate-Binding Modules (CBM) in 26 proteins

GH2
  PDN69_007285 [XUR97342.1]
  PDN69_016960 [XUR95428.1]
  PDN69_000285 [XUR96043.1]
  PDN69_007265 [XUR97338.1]
  PDN69_010435 [XUR94239.1]
  PDN69_008740 [XUR97614.1]
  PDN69_003495 [XUR96629.1]
  PDN69_004010 [XUR96728.1]
  PDN69_004735 (Lacz4) [XUR96868.1]
  PDN69_004590 [XUR96839.1]
  PDN69_004570 [XUR96835.1]
  PDN69_010125 [XUR94180.1]
  PDN69_010460 (GalB) [XUR94244.1]
  PDN69_011955 [XUR94516.1]
  PDN69_017630 [XUR95550.1]
  PDN69_006360 [XUR97164.1]
GH2+CBM32
  PDN69_011205 [XUR94381.1]
  PDN69_005900 [XUR97080.1]
GH3
  PDN69_007305 [XUR97345.1]
  PDN69_002315 (BglX) [XUR96409.1]
  PDN69_006820 [XUR97252.1]
  PDN69_006860 [XUR97260.1]
  PDN69_005610 [XUR97028.1]
  PDN69_005605 [XUR97027.1]
  PDN69_004790 (BglX) [XUR96879.1]
GH5
  PDN69_006855 [XUR97259.1]
GH9+CEnc
  PDN69_017660 [XUR95556.1]
GH13
  PDN69_017040 (PulA) [XUR95443.1]
  PDN69_017215 [XUR95476.1]
  PDN69_013235 [XUR94754.1]
  PDN69_016690 [XUR97903.1]
GH16
  PDN69_002160 [XUR96379.1]
  PDN69_002570 [XUR96455.1]
  PDN69_009760 [XUR94111.1]
  PDN69_017110 [XUR95455.1]
GH18
  PDN69_019035 [XUR95804.1]
  PDN69_008855 [XUR97636.1]
GH20
  PDN69_006380 [XUR97168.1]
  PDN69_010450 [XUR94242.1]
  PDN69_016965 [XUR95429.1]
  PDN69_016980 [XUR95432.1]
  PDN69_017015 [XUR95439.1]
  PDN69_004740 [XUR96869.1]
  PDN69_010420 [XUR94236.1]
  PDN69_012060 [XUR94536.1]
  PDN69_010440 [XUR94240.1]
  PDN69_019995 [XUR95984.1]
  PDN69_014715 [XUR95022.1]
GH23
  PDN69_018570 [XUR95720.1]
  PDN69_016625 [XUR95368.1]
GH23+CBM50
  PDN69_006525 [XUR97195.1]
GH24
  PDN69_018680 [XUR95739.1]
GH25
  PDN69_016145 [XUR95280.1]
GH26
  PDN69_006885 [XUR97265.1]
  PDN69_006850 [XUR97258.1]
GH27
  PDN69_002425 [XUR96429.1]
  PDN69_009360 [XUR97730.1]
GH27+CBM35
  PDN69_004345 [XUR96792.1]
GH29
  PDN69_017830 [XUR95586.1]
  PDN69_007045 [XUR97295.1]
  PDN69_019890 [XUR95964.1]
  PDN69_010380 [XUR97850.1]
  PDN69_003490 [XUR96628.1]
  PDN69_017605 [XUR95545.1]
  PDN69_016955 [XUR95427.1]
  PDN69_007075 [XUR97300.1]
  PDN69_006355 [XUR97163.1]
GH31
  PDN69_008540 [XUR97580.1]
  PDN69_005550 [XUR97017.1]
  PDN69_008945 [XUR97652.1]
GH31+CBM32
  PDN69_008220 [XUR97519.1]
GH32
  PDN69_003160 [XUR96563.1]
  PDN69_017475 [XUR95522.1]
GH33
  PDN69_000465 [XUR96078.1]
GH35
  PDN69_005910 [XUR97082.1]
  PDN69_000910 [XUR96159.1]
GH35+CBM32
  PDN69_000280 [XUR96042.1]
GH36
  PDN69_007040 [XUR97294.1]
  PDN69_004370 [XUR96797.1]
GH38
  PDN69_004600 [XUR96841.1]
GH43
  PDN69_008550 [XUR97582.1]
  PDN69_002295 [XUR96405.1]
  PDN69_004585 [XUR96838.1]
  PDN69_004660 [XUR96853.1]
  PDN69_019755 [XUR95938.1]
  PDN69_004560 [XUR96833.1]
  PDN69_004625 [XUR96846.1]
GH43+CBM91
  PDN69_005915 [XUR97083.1]
GH51
  PDN69_004685 [XUR96858.1]
GH57
  PDN69_007590 [XUR97399.1]
GH65
  PDN69_017325 [XUR97910.1]
GH73+CBM50
  PDN69_009400 [XUR97738.1]
GH76
  PDN69_004630 [XUR96847.1]
  PDN69_004565 [XUR96834.1]
GH84
  PDN69_000940 [XUR96162.1]
GH88
  PDN69_004750 [XUR96871.1]
GH89
  PDN69_006055 [XUR97108.1]
GH92
  PDN69_004645 [XUR96850.1]
  PDN69_006480 [XUR97186.1]
  PDN69_006465 [XUR97183.1]
  PDN69_010455 [XUR94243.1]
  PDN69_006325 [XUR97157.1]
  PDN69_017805 [XUR95581.1]
  PDN69_000230 [XUR96033.1]
  PDN69_006460 [XUR97182.1]
GH95
  PDN69_007280 [XUR97341.1]
  PDN69_002725 [XUR96484.1]
  PDN69_005880 [XUR97076.1]
  PDN69_003325 [XUR96595.1]
GH97
  PDN69_017590 (fragment) [XUR95542.1]
  PDN69_000770 [XUR96133.1]
  PDN69_008830 [XUR97632.1]
  PDN69_008280 [XUR97531.1]
GH109
  PDN69_007370 [XUR97358.1]
  PDN69_007275 [XUR97340.1]
GH110
  PDN69_007235 (GlaB) [XUR97332.1]
  PDN69_002710 [XUR96481.1]
GH115
  PDN69_005730 [XUR97049.1]
GH120
  PDN69_005895 [XUR97079.1]
GH123
  PDN69_001920 [XUR96334.1]
GH125
  PDN69_004650 [XUR96851.1]
GH127
  PDN69_002345 [XUR96413.1]
  PDN69_004680 [XUR96857.1]
  PDN69_002400 [XUR96424.1]
GH130
  PDN69_008875 [XUR97640.1]
  PDN69_006890 [XUR97266.1]
GH133
  PDN69_007580 [XUR97397.1]
GH144
  PDN69_004785 [XUR96878.1]
  PDN69_002300 [XUR96406.1]
GH154
  PDN69_004730 [XUR96867.1]
GH171
  PDN69_004945 [XUR96908.1]
  PDN69_004985 [XUR96916.1]
GH172
  PDN69_003100 [XUR96551.1]
  PDN69_001980 [XUR96345.1]
GH181
  PDN69_016150 [XUR97896.1]
GT1
  PDN69_016510 [XUR95345.1]
GT2
  PDN69_011595 [XUR97859.1]
  PDN69_016285 [XUR95305.1]
  PDN69_014405 [XUR94962.1]
  PDN69_011665 [XUR94465.1]
  PDN69_009160 [XUR97693.1]
  PDN69_015495 [XUR95163.1]
  PDN69_010940 [XUR94331.1]
  PDN69_004135 [XUR96752.1]
  PDN69_009165 [XUR97694.1]
  PDN69_011670 [XUR94466.1]
  PDN69_018255 [XUR95658.1]
  PDN69_004155 [XUR96756.1]
  PDN69_017930 [XUR95603.1]
  PDN69_010950 [XUR94333.1]
  PDN69_001030 [XUR96179.1]
  PDN69_019230 [XUR95840.1]
  PDN69_015545 [XUR95169.1]
  PDN69_006695 [XUR97227.1]
  PDN69_009570 [XUR97770.1]
  PDN69_004965 [XUR96912.1]
  PDN69_000395 [XUR96064.1]
  PDN69_004165 [XUR96758.1]
  PDN69_010955 [XUR94334.1]
  PDN69_008060 [XUR97488.1]
  PDN69_011590 [XUR94451.1]
  PDN69_000045 [XUR95999.1]
  PDN69_002985 [XUR97804.1]
  PDN69_009555 [XUR97767.1]
  PDN69_004130 [XUR96751.1]
  PDN69_014425 [XUR94966.1]
  PDN69_019240 [XUR95842.1]
  PDN69_014410 [XUR94963.1]
  PDN69_019245 (fragment) [XUR95843.1]
  PDN69_019235 [XUR95841.1]
  PDN69_005225 [XUR96959.1]
GT3
  PDN69_015195 [XUR95110.1]
GT4
  PDN69_016730 [XUR95385.1]
  PDN69_009575 [XUR97771.1]
  PDN69_008045 [XUR97485.1]
  PDN69_009580 [XUR97772.1]
  PDN69_002950 [XUR96529.1]
  PDN69_011660 [XUR94464.1]
  PDN69_006725 [XUR97233.1]
  PDN69_007585 [XUR97398.1]
  PDN69_008055 [XUR97487.1]
  PDN69_002480 [XUR96440.1]
  PDN69_019220 [XUR95838.1]
  PDN69_002980 [XUR96535.1]
  PDN69_010975 [XUR94338.1]
  PDN69_017795 [XUR95579.1]
  PDN69_011605 [XUR94453.1]
  PDN69_004160 [XUR96757.1]
  PDN69_000385 [XUR96062.1]
  PDN69_016725 [XUR95384.1]
  PDN69_002960 [XUR96531.1]
  PDN69_006760 [XUR97240.1]
  PDN69_000370 [XUR96059.1]
  PDN69_006740 [XUR97236.1]
  PDN69_015555 [XUR95171.1]
  PDN69_000410 [XUR96067.1]
  PDN69_000375 [XUR96060.1]
  PDN69_001080 [XUR96189.1]
  PDN69_014385 [XUR94958.1]
GT5
  PDN69_007600 (fragment) [XUR97401.1]
GT8
  PDN69_015470 [XUR95159.1]
  PDN69_004150 [XUR96755.1]
GT11
  PDN69_004140 [XUR96753.1]
  PDN69_014415 [XUR94964.1]
GT19
  PDN69_006550 (LpxB) [XUR97200.1]
GT26
  PDN69_015560 [XUR95172.1]
GT28
  PDN69_004455 (MurG) [XUR96813.1]
GT30
  PDN69_001900 [XUR96330.1]
GT32
  PDN69_015525 [XUR95167.1]
GT35
  PDN69_015190 [XUR95109.1]
GT51
  PDN69_011260 (MtgA) [XUR94391.1]
  PDN69_005540 [XUR97016.1]
  PDN69_012870 [XUR94685.1]
  PDN69_009025 (PbpC) [XUR97668.1]
GT101
  PDN69_011600 [XUR94452.1]
GT119
  PDN69_004460 [XUR96814.1]
  PDN69_001300 (RodA) [XUR96227.1]
GT121
  PDN69_016390 [XUR95325.1]
GT122
  PDN69_009150 [XUR97691.1]
GT132
  PDN69_016735 [XUR95386.1]
GTnc
  PDN69_015515 [XUR95165.1]
  PDN69_006110 [XUR97118.1]
  PDN69_006105 [XUR97117.1]
  PDN69_011620 (fragment) [XUR94456.1]
  PDN69_014870 [XUR95052.1]
  PDN69_011610 [XUR94454.1]
  PDN69_001090 [XUR96191.1]
  PDN69_009785 [XUR94116.1]
  PDN69_016745 [XUR95388.1]
  PDN69_002955 [XUR96530.1]
PL8
  PDN69_009765 [XUR94112.1]
PL33
  PDN69_004755 [XUR96872.1]
CE4
  PDN69_003690 [XUR96666.1]
CE9
  PDN69_016230 (NagA) [XUR95295.1]
  PDN69_015260 (NagA) [XUR95118.1]
CE11
  PDN69_007150 [XUR97315.1]
CE20
  PDN69_010430 [XUR94238.1]
CBM6
  PDN69_006845 [XUR97257.1]
CBM20+CBM20+GH77
  PDN69_000020 [XUR95994.1]
CBM32
  PDN69_016160 [XUR95282.1]
  PDN69_006350 [XUR97162.1]
  PDN69_019835 [XUR95953.1]
CBM48+GH13
  PDN69_013230 [XUR94753.1]
CBM50
  PDN69_013840 [XUR94862.1]
  PDN69_000590 [XUR96103.1]
CBM50+CBM50+CBM50
  PDN69_014605 [XUR95002.1]
CBM62
  PDN69_003570 [XUR96643.1]
CBM93+GH33
  neuraminidase [XUR94235.1]
CBM98+CBM48+GH13
  PDN69_017260 [XUR95485.1]
CBMnc
  PDN69_016165 [XUR95283.1]
  PDN69_016425 [XUR97900.1]
  PDN69_005155 [XUR96946.1]
  PDN69_011065 [XUR94355.1]
  neuraminidase [XUR96118.1]